Methylglyoxal degradation in Variibacter gotjawalensis

Class: Secondary metabolite metabolism. Proteins placed by automatic annotation (unreviewed entries).

Sub-pathway: (R)-lactate from methylglyoxal
Step 2 of 2: hydroxyacylglutathione hydrolase (EC 3.1.2.6). Genes: gloB_1 (GJW-30_1_00869, A0A0S3PR15)
  an S-(2-hydroxyacyl)glutathione + H2O = a 2-hydroxy carboxylate + glutathione + H(+) [RHEA:21864]
